# Fatty acid biosynthesis - Methylocella tundrae
KEGG pathway mtun00061
Organism: Methylocella tundrae (Prokaryotes > Bacteria > Alphaproteobacteria > Methylocella)
Genes are placed on KEGG's reference pathway by orthology. The organism may not use every step.
Class: Metabolism > Lipid metabolism

[Fatty acid biosynthesis, elongation (module M00083, complete in this genome)]
1. Acetyl-[acyl-carrier protein] + Malonyl-[acyl-carrier protein] => Acetoacetyl-[acp]. Acetyl-[acyl-carrier protein] + Malonyl-[acyl-carrier protein] <=> Acetoacetyl-[acp] + CO2 + Acyl-carrier protein (R04355, EC 2.3.1.179, 2.3.1.41). Catalysed by 3-oxoacyl-[acyl-carrier-protein] synthase I: fabB (MTUNDRAET4_3875); 3-oxoacyl-[acyl-carrier-protein] synthase II: fabF (MTUNDRAET4_0327).
2. Acetoacetyl-[acp] <=> (3R)-3-Hydroxybutanoyl-[acyl-carrier protein]. (3R)-3-Hydroxybutanoyl-[acyl-carrier protein] + NADP+ <=> Acetoacetyl-[acp] + NADPH + H+ (R04533, EC 1.1.1.100). Catalysed by 3-oxoacyl-[acyl-carrier protein] reductase: MTUNDRAET4_0072, fabG (MTUNDRAET4_0324).
3. (3R)-3-Hydroxybutanoyl-[acyl-carrier protein] <=> But-2-enoyl-[acyl-carrier protein]. (3R)-3-Hydroxybutanoyl-[acyl-carrier protein] <=> But-2-enoyl-[acyl-carrier protein] + H2O (R04428, EC 4.2.1.59). Catalysed by 3-hydroxyacyl-[acyl-carrier protein] dehydratase / trans-2-decenoyl-[acyl-carrier protein] isomerase: fabA (MTUNDRAET4_3871); 3-hydroxyacyl-[acyl-carrier-protein] dehydratase: fabZ (MTUNDRAET4_0384).
4. But-2-enoyl-[acyl-carrier protein] <=> Butyryl-[acp]. Butyryl-[acp] + NAD+ <=> But-2-enoyl-[acyl-carrier protein] + NADH + H+ (R04429, EC 1.3.1.9). Catalysed by enoyl-[acyl-carrier protein] reductase I: fabI (MTUNDRAET4_1409), fabI (MTUNDRAET4_3876). Alternatively: Butyryl-[acp] + NADP+ <=> But-2-enoyl-[acyl-carrier protein] + NADPH + H+ (R04430, EC 1.3.1.10). Catalysed by enoyl-[acyl-carrier protein] reductase I: fabI.
5. Butyryl-[acp] + Malonyl-[acyl-carrier protein] => 3-Oxohexanoyl-[acp]. Butyryl-[acp] + Malonyl-[acyl-carrier protein] <=> 3-Oxohexanoyl-[acp] + CO2 + Acyl-carrier protein (R04952, EC 2.3.1.179, 2.3.1.41). Catalysed by 3-oxoacyl-[acyl-carrier-protein] synthase I: fabB; 3-oxoacyl-[acyl-carrier-protein] synthase II: fabF.
6. 3-Oxohexanoyl-[acp] <=> (3R)-3-Hydroxyhexanoyl-[acyl-carrier protein]. (3R)-3-Hydroxyhexanoyl-[acyl-carrier protein] + NADP+ <=> 3-Oxohexanoyl-[acp] + NADPH + H+ (R04953, EC 1.1.1.100). Catalysed by 3-oxoacyl-[acyl-carrier protein] reductase: MTUNDRAET4_0072, fabG.
7. (3R)-3-Hydroxyhexanoyl-[acyl-carrier protein] <=> trans-Hex-2-enoyl-[acp]. (3R)-3-Hydroxyhexanoyl-[acyl-carrier protein] <=> trans-Hex-2-enoyl-[acp] + H2O (R04954, EC 4.2.1.59). Catalysed by 3-hydroxyacyl-[acyl-carrier protein] dehydratase / trans-2-decenoyl-[acyl-carrier protein] isomerase: fabA; 3-hydroxyacyl-[acyl-carrier-protein] dehydratase: fabZ.
8. trans-Hex-2-enoyl-[acp] <=> Hexanoyl-[acp]. Hexanoyl-[acp] + NAD+ <=> trans-Hex-2-enoyl-[acp] + NADH + H+ (R04955, EC 1.3.1.9). Catalysed by enoyl-[acyl-carrier protein] reductase I: fabI. Alternatively: Hexanoyl-[acp] + NADP+ <=> trans-Hex-2-enoyl-[acp] + NADPH + H+ (R04956, EC 1.3.1.10). Catalysed by enoyl-[acyl-carrier protein] reductase I: fabI.
9. Hexanoyl-[acp] + Malonyl-[acyl-carrier protein] => 3-Oxooctanoyl-[acp]. Hexanoyl-[acp] + Malonyl-[acyl-carrier protein] <=> 3-Oxooctanoyl-[acp] + CO2 + Acyl-carrier protein (R04957, EC 2.3.1.179, 2.3.1.41). Catalysed by 3-oxoacyl-[acyl-carrier-protein] synthase I: fabB; 3-oxoacyl-[acyl-carrier-protein] synthase II: fabF.
10. 3-Oxooctanoyl-[acp] <=> (3R)-3-Hydroxyoctanoyl-[acyl-carrier protein]. (3R)-3-Hydroxyoctanoyl-[acyl-carrier protein] + NADP+ <=> 3-Oxooctanoyl-[acp] + NADPH + H+ (R04536, EC 1.1.1.100). Catalysed by 3-oxoacyl-[acyl-carrier protein] reductase: MTUNDRAET4_0072, fabG.
11. (3R)-3-Hydroxyoctanoyl-[acyl-carrier protein] <=> trans-Oct-2-enoyl-[acp]. (3R)-3-Hydroxyoctanoyl-[acyl-carrier protein] <=> trans-Oct-2-enoyl-[acp] + H2O (R04537, EC 4.2.1.59). Catalysed by 3-hydroxyacyl-[acyl-carrier protein] dehydratase / trans-2-decenoyl-[acyl-carrier protein] isomerase: fabA; 3-hydroxyacyl-[acyl-carrier-protein] dehydratase: fabZ.
12. trans-Oct-2-enoyl-[acp] <=> Octanoyl-[acp]. Octanoyl-[acp] + NAD+ <=> trans-Oct-2-enoyl-[acp] + NADH + H+ (R04958, EC 1.3.1.9). Catalysed by enoyl-[acyl-carrier protein] reductase I: fabI. Alternatively: Octanoyl-[acp] + NADP+ <=> trans-Oct-2-enoyl-[acp] + NADPH + H+ (R04959, EC 1.3.1.10). Catalysed by enoyl-[acyl-carrier protein] reductase I: fabI.
13. Octanoyl-[acp] + Malonyl-[acyl-carrier protein] => 3-Oxodecanoyl-[acp]. Octanoyl-[acp] + Malonyl-[acyl-carrier protein] <=> 3-Oxodecanoyl-[acp] + CO2 + Acyl-carrier protein (R04960, EC 2.3.1.179, 2.3.1.41). Catalysed by 3-oxoacyl-[acyl-carrier-protein] synthase I: fabB; 3-oxoacyl-[acyl-carrier-protein] synthase II: fabF.
14. 3-Oxodecanoyl-[acp] <=> (3R)-3-Hydroxydecanoyl-[acyl-carrier protein]. (3R)-3-Hydroxydecanoyl-[acyl-carrier protein] + NADP+ <=> 3-Oxodecanoyl-[acp] + NADPH (R04534, EC 1.1.1.100). Catalysed by 3-oxoacyl-[acyl-carrier protein] reductase: MTUNDRAET4_0072, fabG.
15. (3R)-3-Hydroxydecanoyl-[acyl-carrier protein] <=> trans-Dec-2-enoyl-[acp]. (3R)-3-Hydroxydecanoyl-[acyl-carrier protein] <=> trans-Dec-2-enoyl-[acp] + H2O (R04535, EC 4.2.1.59). Catalysed by 3-hydroxyacyl-[acyl-carrier protein] dehydratase / trans-2-decenoyl-[acyl-carrier protein] isomerase: fabA; 3-hydroxyacyl-[acyl-carrier-protein] dehydratase: fabZ.
16. trans-Dec-2-enoyl-[acp] <=> Decanoyl-[acp]. Decanoyl-[acp] + NAD+ <=> trans-Dec-2-enoyl-[acp] + NADH + H+ (R04961, EC 1.3.1.9). Catalysed by enoyl-[acyl-carrier protein] reductase I: fabI. Alternatively: Decanoyl-[acp] + NADP+ <=> trans-Dec-2-enoyl-[acp] + NADPH + H+ (R04962, EC 1.3.1.10). Catalysed by enoyl-[acyl-carrier protein] reductase I: fabI.
17. Decanoyl-[acp] + Malonyl-[acyl-carrier protein] => 3-Oxododecanoyl-[acp]. Decanoyl-[acp] + Malonyl-[acyl-carrier protein] <=> 3-Oxododecanoyl-[acp] + CO2 + Acyl-carrier protein (R04963, EC 2.3.1.179, 2.3.1.41). Catalysed by 3-oxoacyl-[acyl-carrier-protein] synthase I: fabB; 3-oxoacyl-[acyl-carrier-protein] synthase II: fabF.
18. 3-Oxododecanoyl-[acp] <=> (3R)-3-Hydroxydodecanoyl-[acyl-carrier protein]. (3R)-3-Hydroxydodecanoyl-[acyl-carrier protein] + NADP+ <=> 3-Oxododecanoyl-[acp] + NADPH + H+ (R04964, EC 1.1.1.100). Catalysed by 3-oxoacyl-[acyl-carrier protein] reductase: MTUNDRAET4_0072, fabG.
19. (3R)-3-Hydroxydodecanoyl-[acyl-carrier protein] <=> trans-Dodec-2-enoyl-[acp]. (3R)-3-Hydroxydodecanoyl-[acyl-carrier protein] <=> trans-Dodec-2-enoyl-[acp] + H2O (R04965, EC 4.2.1.59). Catalysed by 3-hydroxyacyl-[acyl-carrier protein] dehydratase / trans-2-decenoyl-[acyl-carrier protein] isomerase: fabA; 3-hydroxyacyl-[acyl-carrier-protein] dehydratase: fabZ.
20. trans-Dodec-2-enoyl-[acp] <=> Dodecanoyl-[acyl-carrier protein]. Dodecanoyl-[acyl-carrier protein] + NAD+ <=> trans-Dodec-2-enoyl-[acp] + NADH + H+ (R04724, EC 1.3.1.9). Catalysed by enoyl-[acyl-carrier protein] reductase I: fabI. Alternatively: Dodecanoyl-[acyl-carrier protein] + NADP+ <=> trans-Dodec-2-enoyl-[acp] + NADPH + H+ (R04725, EC 1.3.1.10). Catalysed by enoyl-[acyl-carrier protein] reductase I: fabI.
21. Dodecanoyl-[acyl-carrier protein] + Malonyl-[acyl-carrier protein] => 3-Oxotetradecanoyl-[acp]. Dodecanoyl-[acyl-carrier protein] + Malonyl-[acyl-carrier protein] <=> 3-Oxotetradecanoyl-[acp] + CO2 + Acyl-carrier protein (R04726, EC 2.3.1.179, 2.3.1.41). Catalysed by 3-oxoacyl-[acyl-carrier-protein] synthase I: fabB; 3-oxoacyl-[acyl-carrier-protein] synthase II: fabF.
22. 3-Oxotetradecanoyl-[acp] <=> (3R)-3-Hydroxytetradecanoyl-[acyl-carrier protein]. (3R)-3-Hydroxytetradecanoyl-[acyl-carrier protein] + NADP+ <=> 3-Oxotetradecanoyl-[acp] + NADPH + H+ (R04566, EC 1.1.1.100). Catalysed by 3-oxoacyl-[acyl-carrier protein] reductase: MTUNDRAET4_0072, fabG.
23. (3R)-3-Hydroxytetradecanoyl-[acyl-carrier protein] <=> trans-Tetradec-2-enoyl-[acp]. (3R)-3-Hydroxytetradecanoyl-[acyl-carrier protein] <=> trans-Tetradec-2-enoyl-[acp] + H2O (R04568, EC 4.2.1.59). Catalysed by 3-hydroxyacyl-[acyl-carrier protein] dehydratase / trans-2-decenoyl-[acyl-carrier protein] isomerase: fabA; 3-hydroxyacyl-[acyl-carrier-protein] dehydratase: fabZ.
24. trans-Tetradec-2-enoyl-[acp] <=> Tetradecanoyl-[acp]. Tetradecanoyl-[acp] + NAD+ <=> trans-Tetradec-2-enoyl-[acp] + NADH + H+ (R04966, EC 1.3.1.9). Catalysed by enoyl-[acyl-carrier protein] reductase I: fabI. Alternatively: Tetradecanoyl-[acp] + NADP+ <=> trans-Tetradec-2-enoyl-[acp] + NADPH + H+ (R04967, EC 1.3.1.10). Catalysed by enoyl-[acyl-carrier protein] reductase I: fabI.
25. Tetradecanoyl-[acp] + Malonyl-[acyl-carrier protein] => 3-Oxohexadecanoyl-[acp]. Tetradecanoyl-[acp] + Malonyl-[acyl-carrier protein] <=> 3-Oxohexadecanoyl-[acp] + CO2 + Acyl-carrier protein (R04968, EC 2.3.1.179, 2.3.1.41). Catalysed by 3-oxoacyl-[acyl-carrier-protein] synthase I: fabB; 3-oxoacyl-[acyl-carrier-protein] synthase II: fabF.
26. 3-Oxohexadecanoyl-[acp] <=> (3R)-3-Hydroxypalmitoyl-[acyl-carrier protein]. (3R)-3-Hydroxypalmitoyl-[acyl-carrier protein] + NADP+ <=> 3-Oxohexadecanoyl-[acp] + NADPH + H+ (R04543, EC 1.1.1.100). Catalysed by 3-oxoacyl-[acyl-carrier protein] reductase: MTUNDRAET4_0072, fabG.
27. (3R)-3-Hydroxypalmitoyl-[acyl-carrier protein] <=> trans-Hexadec-2-enoyl-[acp]. (3R)-3-Hydroxypalmitoyl-[acyl-carrier protein] <=> trans-Hexadec-2-enoyl-[acp] + H2O (R04544, EC 4.2.1.59). Catalysed by 3-hydroxyacyl-[acyl-carrier protein] dehydratase / trans-2-decenoyl-[acyl-carrier protein] isomerase: fabA; 3-hydroxyacyl-[acyl-carrier-protein] dehydratase: fabZ.
28. trans-Hexadec-2-enoyl-[acp] <=> Hexadecanoyl-[acp]. Hexadecanoyl-[acp] + NAD+ <=> trans-Hexadec-2-enoyl-[acp] + NADH + H+ (R04969, EC 1.3.1.9). Catalysed by enoyl-[acyl-carrier protein] reductase I: fabI. Alternatively: Hexadecanoyl-[acp] + NADP+ <=> trans-Hexadec-2-enoyl-[acp] + NADPH + H+ (R04970, EC 1.3.1.10). Catalysed by enoyl-[acyl-carrier protein] reductase I: fabI.

[Fatty acid biosynthesis, initiation (module M00082, complete in this genome)]
1. Acetyl-CoA <=> Malonyl-CoA. ATP + Acetyl-CoA + HCO3- <=> ADP + Orthophosphate + Malonyl-CoA (R00742, EC 6.4.1.2). Catalysed by acetyl-CoA carboxylase, biotin carboxylase subunit: accC (MTUNDRAET4_4211); acetyl-CoA carboxylase carboxyl transferase subunit alpha: accA (MTUNDRAET4_0221); acetyl-CoA carboxylase carboxyl transferase subunit beta: accD (MTUNDRAET4_2147); acetyl-CoA carboxylase biotin carboxyl carrier protein: accB (MTUNDRAET4_4212).
2. Malonyl-CoA => Malonyl-[acyl-carrier protein]. Malonyl-CoA + Acyl-carrier protein <=> CoA + Malonyl-[acyl-carrier protein] (R01626, EC 2.3.1.39). Catalysed by [acyl-carrier-protein] S-malonyltransferase: fabD (MTUNDRAET4_0323), MTUNDRAET4_2561.
3. From the substrate of step 1: Acetyl-CoA => Acetyl-[acyl-carrier protein]. Reaction R01624. No gene is listed for this step.
4. Acetyl-[acyl-carrier protein] + Malonyl-[acyl-carrier protein] => Acetoacetyl-[acp]. Reaction R04355 (fabB, fabF), as in step 1 of module M00083.
  Alternative to steps 3-4: Acetyl-CoA + Malonyl-[acyl-carrier protein] => Acetoacetyl-[acp]. Acetyl-CoA + Malonyl-[acyl-carrier protein] <=> Acetoacetyl-[acp] + CoA + CO2 (R10707, EC 2.3.1.180). Catalysed by 3-oxoacyl-[acyl-carrier-protein] synthase III: fabH (MTUNDRAET4_1360), fabH (MTUNDRAET4_2945).

[Further reactions]
  Hexadecanoic acid => Palmitoyl-CoA. ATP + Hexadecanoic acid + CoA <=> AMP + Palmitoyl-CoA + Diphosphate (R01280, EC 6.2.1.3). Catalysed by long-chain-fatty-acid---CoA ligase: fadD (MTUNDRAET4_0444), fadD (MTUNDRAET4_4264).
  Acyl-[acyl-carrier protein] + Malonyl-[acyl-carrier protein] => 3-Oxoacyl-[acyl-carrier protein]. Acyl-[acyl-carrier protein] + Malonyl-[acyl-carrier protein] <=> 3-Oxoacyl-[acyl-carrier protein] + CO2 + Acyl-carrier protein (R02768, EC 2.3.1.179, 2.3.1.41). Catalysed by 3-oxoacyl-[acyl-carrier-protein] synthase I: fabB; 3-oxoacyl-[acyl-carrier-protein] synthase II: fabF.
  3-Oxoacyl-[acyl-carrier protein] <=> (3R)-3-Hydroxyacyl-[acyl-carrier protein]. (3R)-3-Hydroxyacyl-[acyl-carrier protein] + NADP+ <=> 3-Oxoacyl-[acyl-carrier protein] + NADPH + H+ (R02767, EC 1.1.1.100). Catalysed by 3-oxoacyl-[acyl-carrier protein] reductase: MTUNDRAET4_0072, fabG.
  (3R)-3-Hydroxyacyl-[acyl-carrier protein] <=> trans-2,3-Dehydroacyl-[acyl-carrier protein]. (3R)-3-Hydroxyacyl-[acyl-carrier protein] <=> trans-2,3-Dehydroacyl-[acyl-carrier protein] + H2O (R10208, EC 4.2.1.59). Catalysed by 3-hydroxyacyl-[acyl-carrier protein] dehydratase / trans-2-decenoyl-[acyl-carrier protein] isomerase: fabA; 3-hydroxyacyl-[acyl-carrier-protein] dehydratase: fabZ.
  trans-2,3-Dehydroacyl-[acyl-carrier protein] <=> Acyl-[acyl-carrier protein]. Acyl-[acyl-carrier protein] + NAD+ <=> trans-2,3-Dehydroacyl-[acyl-carrier protein] + NADH + H+ (R01403, EC 1.3.1.9). Catalysed by enoyl-[acyl-carrier protein] reductase I: fabI.
  trans-2,3-Dehydroacyl-[acyl-carrier protein] <=> Acyl-[acyl-carrier protein]. Acyl-[acyl-carrier protein] + NADP+ <=> trans-2,3-Dehydroacyl-[acyl-carrier protein] + NADPH + H+ (R01404, EC 1.3.1.10). Catalysed by enoyl-[acyl-carrier protein] reductase I: fabI.
  Hexadecanoyl-[acp] + Malonyl-[acyl-carrier protein] => 3-Oxostearoyl-[acp]. Hexadecanoyl-[acp] + Malonyl-[acyl-carrier protein] <=> 3-Oxostearoyl-[acp] + Acyl-carrier protein + CO2 (R07762, EC 2.3.1.179, 2.3.1.41). Catalysed by 3-oxoacyl-[acyl-carrier-protein] synthase I: fabB; 3-oxoacyl-[acyl-carrier-protein] synthase II: fabF.
  3-Oxostearoyl-[acp] <=> (3R)-3-Hydroxyoctadecanoyl-[acyl-carrier protein]. 3-Oxostearoyl-[acp] + NADPH + H+ <=> (3R)-3-Hydroxyoctadecanoyl-[acyl-carrier protein] + NADP+ (R07763, EC 1.1.1.100). Catalysed by 3-oxoacyl-[acyl-carrier protein] reductase: MTUNDRAET4_0072, fabG.
  (3R)-3-Hydroxyoctadecanoyl-[acyl-carrier protein] <=> (2E)-Octadecenoyl-[acp]. (3R)-3-Hydroxyoctadecanoyl-[acyl-carrier protein] <=> (2E)-Octadecenoyl-[acp] + H2O (R07764, EC 2.3.1.-, 4.2.1.-). Catalysed by 3-hydroxyacyl-[acyl-carrier-protein] dehydratase: fabZ.
  (2E)-Octadecenoyl-[acp] <=> Octadecanoyl-[acyl-carrier protein]. (2E)-Octadecenoyl-[acp] + NADH + H+ <=> Octadecanoyl-[acyl-carrier protein] + NAD+ (R07765, EC 1.3.1.9). Catalysed by enoyl-[acyl-carrier protein] reductase I: fabI.
  trans-Dec-2-enoyl-[acp] <=> cis-Dec-3-enoyl-[acp] (R07639, EC 5.3.3.14). Catalysed by 3-hydroxyacyl-[acyl-carrier protein] dehydratase / trans-2-decenoyl-[acyl-carrier protein] isomerase: fabA.
  Long-chain fatty acid => Long-chain acyl-CoA. ATP + Long-chain fatty acid + CoA <=> AMP + Diphosphate + Long-chain acyl-CoA (R00390, EC 6.2.1.3). Catalysed by long-chain-fatty-acid---CoA ligase: fadD.

[Modules complete in this genome]
  beta-Oxidation, acyl-CoA synthesis (M00086)
  Fatty acid biosynthesis, initiation (M00082)
  Fatty acid biosynthesis, elongation (M00083)
